Isopentenyl diphosphate biosynthesis via DXP pathway in Blastococcus saxobsidens

Class: Isoprenoid biosynthesis. Proteins placed by automatic annotation (unreviewed entries).

Sub-pathway: isopentenyl diphosphate from 1-deoxy-D-xylulose 5-phosphate
Step 1 of 6: 1-deoxy-D-xylulose-5-phosphate reductoisomerase (EC 1.1.1.267). Genes: dxr (BKA19_2377, A0A4Q7Y6N3)
  2-C-methyl-D-erythritol 4-phosphate + NADP(+) = 1-deoxy-D-xylulose 5-phosphate + NADPH + H(+) [RHEA:13717]
Step 2 of 6: 2-C-methyl-D-erythritol 4-phosphate cytidylyltransferase (EC 2.7.7.60). Genes: ispD (BKA19_4087, A0A4Q7YCF5)
  2-C-methyl-D-erythritol 4-phosphate + CTP + H(+) = 4-CDP-2-C-methyl-D-erythritol + diphosphate [RHEA:13429]
Step 3 of 6: 4-(cytidine 5'-diphospho)-2-C-methyl-D-erythritol kinase (EC 2.7.1.148). Genes: ispE (BKA19_4204, A0A4Q7YB47)
  4-CDP-2-C-methyl-D-erythritol + ATP = 4-CDP-2-C-methyl-D-erythritol 2-phosphate + ADP + H(+) [RHEA:18437]
Step 4 of 6: 2-C-methyl-D-erythritol 2,4-cyclodiphosphate synthase (EC 4.6.1.12). Genes: ispF (BKA19_4088, A0A4Q7YDJ4)
  4-CDP-2-C-methyl-D-erythritol 2-phosphate = 2-C-methyl-D-erythritol 2,4-cyclic diphosphate + CMP [RHEA:23864]
Step 5 of 6: (E)-4-hydroxy-3-methylbut-2-enyl-diphosphate synthase (flavodoxin) (EC 1.17.7.3). Genes: ispG (BKA19_2375, A0A4V2G2D5)
  (2E)-4-hydroxy-3-methylbut-2-enyl diphosphate + oxidized [flavodoxin] + H2O + 2 H(+) = 2-C-methyl-D-erythritol 2,4-cyclic diphosphate + reduced [flavodoxin] [RHEA:43604]
Step 6 of 6: 4-hydroxy-3-methylbut-2-enyl diphosphate reductase (EC 1.17.7.4). Genes: ispH (BKA19_4337, A0A4Q7YE51)
  dimethylallyl diphosphate + 2 oxidized [2Fe-2S]-[ferredoxin] + H2O = (2E)-4-hydroxy-3-methylbut-2-enyl diphosphate + 2 reduced [2Fe-2S]-[ferredoxin] + 2 H(+) [RHEA:24825]
  isopentenyl diphosphate + 2 oxidized [2Fe-2S]-[ferredoxin] + H2O = (2E)-4-hydroxy-3-methylbut-2-enyl diphosphate + 2 reduced [2Fe-2S]-[ferredoxin] + 2 H(+) [RHEA:24488]
